Pathway: Biosynthesis of various alkaloids - Acinetobacter ursingii
KEGG pathway aug00996
Organism: Acinetobacter ursingii (Prokaryotes > Bacteria > other Gammaproteobacteria > Acinetobacter)
Derived from the reference map by orthology, which does not show that the pathway is active here.
Only part of this genome's gene assignments is listed here.
Class: Metabolism > Biosynthesis of other secondary metabolites

[Reactions]
- Feruloyl-CoA => 4-Hydroxy-3-methoxyphenyl-beta-hydroxypropanoyl-CoA. Feruloyl-CoA + H2O <=> 4-Hydroxy-3-methoxyphenyl-beta-hydroxypropanoyl-CoA (R05772, EC 4.1.2.61). Catalysed by feruloyl-CoA hydratase/lyase: URS_0068.
- 4-Hydroxy-3-methoxyphenyl-beta-hydroxypropanoyl-CoA <=> 4-Hydroxy-3-methoxy-benzaldehyde + Acetyl-CoA (R05773, EC 4.1.2.61). Catalysed by feruloyl-CoA hydratase/lyase: URS_0068.
